Organism: Homo sapiens
Evidence: text mining, prediction, high-throughput screens or automatic expansion of pathway diagrams; not curated as such by hand

Text-mined or predicted regulation:
Transcription factors without a cited paper, each regulates transcription of [this gene product]: FOXA1, TFAP2C [PAZAR, DoRothEA confidence D]

Target: PCDHB4
Identifier: Q9Y5E5
Protein name: Protocadherin beta-4